Organism: Streptomyces albireticuli. Proteins placed by automatic annotation (unreviewed entries).

Sub-pathway: 2-oxobutanoate from pyruvate
Step 1 of 3: (R)-citramalate synthase (EC 2.3.3.21). Genes: CK936_29375 (A0A2A2D1R6)
  pyruvate + acetyl-CoA + H2O = (3R)-citramalate + CoA + H(+) [RHEA:19045]

Sub-pathway: L-isoleucine from 2-oxobutanoate
Step 1 of 4: acetolactate synthase (EC 2.2.1.6). Genes: CK936_00550 (A0A1Z2L071), CK936_00545 (A0A2A2DEB4)
  2 pyruvate + H(+) = (2S)-2-acetolactate + CO2 [RHEA:25249]
Step 2 of 4: ketol-acid reductoisomerase (NADP(+)) (EC 1.1.1.86); ketol-acid reductoisomerase [NAD(P)(+)] (EC 1.1.1.383). Genes: ilvC (CK936_00555, A0A1Z2L0I3)
  (2R)-2,3-dihydroxy-3-methylbutanoate + NADP(+) = (2S)-2-acetolactate + NADPH + H(+) [RHEA:22068]
  (2R,3R)-2,3-dihydroxy-3-methylpentanoate + NADP(+) = (S)-2-ethyl-2-hydroxy-3-oxobutanoate + NADPH + H(+) [RHEA:13493]
Step 3 of 4: dihydroxy-acid dehydratase (EC 4.2.1.9). Genes: ilvD (CK936_02845, A0A2A2DGE9)
  (2R,3R)-2,3-dihydroxy-3-methylpentanoate = (S)-3-methyl-2-oxopentanoate + H2O [RHEA:27694]
  (2R)-2,3-dihydroxy-3-methylbutanoate = 3-methyl-2-oxobutanoate + H2O [RHEA:24809]
Step 4 of 4: branched-chain-amino-acid transaminase (EC 2.6.1.42). Genes: CK936_27905 (A0A2A2D337)
  L-valine + 2-oxoglutarate = 3-methyl-2-oxobutanoate + L-glutamate [RHEA:24813]
  L-leucine + 2-oxoglutarate = 4-methyl-2-oxopentanoate + L-glutamate [RHEA:18321]
  L-isoleucine + 2-oxoglutarate = (S)-3-methyl-2-oxopentanoate + L-glutamate [RHEA:24801]

Pathway: L-isoleucine biosynthesis (amino-acid biosynthesis) in Streptomyces albireticuli.
